# Lus10005281.g targets (part 1 of 2)

Organism: Linum usitatissimum
Source: PlantRegMap

Targets with a motif in a conserved element (2168):
Lus10001847.g, Lus10016513.g, Lus10009004.g, Lus10033754.g, Lus10029733.g, Lus10012681.g, Lus10005112.g, Lus10018236.g, Lus10004021.g, Lus10029220.g, Lus10036498.g, Lus10011655.g, Lus10030935.g, Lus10007164.g, Lus10027952.g, Lus10013757.g, Lus10002982.g, Lus10007965.g, Lus10030556.g, Lus10000675.g, Lus10019707.g, Lus10016964.g, Lus10017615.g, Lus10006871.g, Lus10033060.g,
Lus10028497.g, Lus10012744.g, Lus10034405.g, Lus10028313.g, Lus10001461.g, Lus10025287.g, Lus10039363.g, Lus10008139.g, Lus10020639.g, Lus10028705.g, Lus10001111.g, Lus10036211.g, Lus10032052.g, Lus10010107.g, Lus10024248.g, Lus10021963.g, Lus10012277.g, Lus10028699.g, Lus10039265.g, Lus10010304.g, Lus10014565.g, Lus10013352.g, Lus10031350.g, Lus10010442.g, Lus10027776.g,
Lus10035411.g, Lus10033048.g, Lus10005715.g, Lus10007274.g, Lus10036596.g, Lus10010280.g, Lus10004294.g, Lus10011851.g, Lus10014041.g, Lus10037449.g, Lus10015700.g, Lus10009528.g, Lus10032391.g, Lus10021790.g, Lus10016645.g, Lus10036996.g, Lus10026626.g, Lus10016266.g, Lus10001101.g, Lus10010958.g, Lus10020325.g, Lus10028210.g, Lus10012349.g, Lus10031884.g, Lus10034094.g,
Lus10041554.g, Lus10012102.g, Lus10026749.g, Lus10025600.g, Lus10001503.g, Lus10028676.g, Lus10038682.g, Lus10040418.g, Lus10030759.g, Lus10008305.g, Lus10016991.g, Lus10034147.g, Lus10001364.g, Lus10023666.g, Lus10036655.g, Lus10042031.g, Lus10007501.g, Lus10008475.g, Lus10031458.g, Lus10034154.g, Lus10008931.g, Lus10041308.g, Lus10039816.g, Lus10019531.g, Lus10030687.g,
Lus10042354.g, Lus10001048.g, Lus10017010.g, Lus10017129.g, Lus10022399.g, Lus10039793.g, Lus10013382.g, Lus10023412.g, Lus10001542.g, Lus10027067.g, Lus10018848.g, Lus10003098.g, Lus10002481.g, Lus10010933.g, Lus10008177.g, Lus10004483.g, Lus10019547.g, Lus10031178.g, Lus10027515.g, Lus10029042.g, Lus10036980.g, Lus10036476.g, Lus10038205.g, Lus10013040.g, Lus10004814.g,
Lus10018985.g, Lus10018801.g, Lus10005114.g, Lus10005038.g, Lus10012974.g, Lus10022609.g, Lus10019636.g, Lus10025816.g, Lus10032485.g, Lus10042592.g, Lus10037849.g, Lus10029743.g, Lus10007269.g, Lus10025027.g, Lus10026504.g, Lus10019774.g, Lus10022740.g, Lus10006635.g, Lus10026016.g, Lus10039599.g, Lus10040801.g, Lus10023317.g, Lus10011670.g, Lus10038446.g, Lus10005116.g,
Lus10026696.g, Lus10030163.g, Lus10039101.g, Lus10032057.g, Lus10012918.g, Lus10022951.g, Lus10026001.g, Lus10028787.g, Lus10018142.g, Lus10031300.g, Lus10011985.g, Lus10010598.g, Lus10019250.g, Lus10031929.g, Lus10004729.g, Lus10011343.g, Lus10006069.g, Lus10002939.g, Lus10037947.g, Lus10020347.g, Lus10009697.g, Lus10019695.g, Lus10035470.g, Lus10029886.g, Lus10036534.g,
Lus10026035.g, Lus10033573.g, Lus10013653.g, Lus10004575.g, Lus10032604.g, Lus10033836.g, Lus10039198.g, Lus10022477.g, Lus10003384.g, Lus10020898.g, Lus10026477.g, Lus10036801.g, Lus10038729.g, Lus10021622.g, Lus10011621.g, Lus10024371.g, Lus10010410.g, Lus10038255.g, Lus10003885.g, Lus10031681.g, Lus10016462.g, Lus10015362.g, Lus10013762.g, Lus10029542.g, Lus10025288.g,
Lus10035288.g, Lus10022222.g, Lus10009551.g, Lus10022015.g, Lus10026824.g, Lus10020092.g, Lus10011062.g, Lus10003271.g, Lus10000844.g, Lus10036974.g, Lus10034668.g, Lus10039173.g, Lus10024074.g, Lus10018561.g, Lus10027886.g, Lus10042431.g, Lus10031366.g, Lus10023077.g, Lus10037708.g, Lus10025140.g, Lus10012814.g, Lus10026410.g, Lus10041100.g, Lus10010352.g, Lus10037501.g,
Lus10018678.g, Lus10026568.g, Lus10011504.g, Lus10009018.g, Lus10011300.g, Lus10014233.g, Lus10024878.g, Lus10030698.g, Lus10007294.g, Lus10022431.g, Lus10031885.g, Lus10020655.g, Lus10011208.g, Lus10011691.g, Lus10018826.g, Lus10009373.g, Lus10002407.g, Lus10007805.g, Lus10002947.g, Lus10024087.g, Lus10043342.g, Lus10013659.g, Lus10011918.g, Lus10014421.g, Lus10042020.g,
Lus10002781.g, Lus10041730.g, Lus10008215.g, Lus10038165.g, Lus10037643.g, Lus10009565.g, Lus10030128.g, Lus10021470.g, Lus10001004.g, Lus10005106.g, Lus10034655.g, Lus10025548.g, Lus10006616.g, Lus10018894.g, Lus10010413.g, Lus10003837.g, Lus10004040.g, Lus10009563.g, Lus10028985.g, Lus10022045.g, Lus10033466.g, Lus10030346.g, Lus10004412.g, Lus10026101.g, Lus10005342.g,
Lus10008988.g, Lus10002798.g, Lus10036557.g, Lus10033971.g, Lus10015281.g, Lus10031326.g, Lus10029990.g, Lus10002810.g, Lus10042559.g, Lus10028564.g, Lus10016790.g, Lus10008907.g, Lus10042218.g, Lus10027498.g, Lus10018592.g, Lus10015033.g, Lus10002037.g, Lus10022521.g, Lus10019578.g, Lus10012857.g, Lus10012712.g, Lus10017738.g, Lus10007764.g, Lus10017486.g, Lus10036745.g,
Lus10015152.g, Lus10028559.g, Lus10020418.g, Lus10013353.g, Lus10021069.g, Lus10017390.g, Lus10017360.g, Lus10018131.g, Lus10001970.g, Lus10014831.g, Lus10041743.g, Lus10015800.g, Lus10031532.g, Lus10015919.g, Lus10032635.g, Lus10022826.g, Lus10040808.g, Lus10019496.g, Lus10006610.g, Lus10012775.g, Lus10017974.g, Lus10028963.g, Lus10005419.g, Lus10040162.g, Lus10001368.g,
Lus10039752.g, Lus10009335.g, Lus10028854.g, Lus10004151.g, Lus10001625.g, Lus10037698.g, Lus10030751.g, Lus10029420.g, Lus10022849.g, Lus10015859.g, Lus10012051.g, Lus10005295.g, Lus10017965.g, Lus10014309.g, Lus10036320.g, Lus10019699.g, Lus10035148.g, Lus10026555.g, Lus10013486.g, Lus10034862.g, Lus10003570.g, Lus10026498.g, Lus10015694.g, Lus10015854.g, Lus10031000.g,
Lus10018560.g, Lus10026351.g, Lus10018365.g, Lus10016607.g, Lus10014792.g, Lus10022406.g, Lus10027541.g, Lus10021159.g, Lus10001221.g, Lus10038762.g, Lus10038350.g, Lus10025391.g, Lus10030030.g, Lus10042826.g, Lus10025209.g, Lus10030679.g, Lus10043148.g, Lus10025436.g, Lus10043337.g, Lus10017723.g, Lus10022923.g, Lus10033859.g, Lus10033131.g, Lus10000492.g, Lus10016464.g,
Lus10011506.g, Lus10003480.g, Lus10034830.g, Lus10039294.g, Lus10023259.g, Lus10030250.g, Lus10041478.g, Lus10031257.g, Lus10030610.g, Lus10019174.g, Lus10035224.g, Lus10020931.g, Lus10019506.g, Lus10000663.g, Lus10042189.g, Lus10011505.g, Lus10017128.g, Lus10026342.g, Lus10024327.g, Lus10015381.g, Lus10013488.g, Lus10037164.g, Lus10013338.g, Lus10010722.g, Lus10018896.g,
Lus10010108.g, Lus10022676.g, Lus10006272.g, Lus10027867.g, Lus10042071.g, Lus10033819.g, Lus10018206.g, Lus10043164.g, Lus10040416.g, Lus10034642.g, Lus10042525.g, Lus10040275.g, Lus10026429.g, Lus10003525.g, Lus10000440.g, Lus10017311.g, Lus10019352.g, Lus10034599.g, Lus10039440.g, Lus10003205.g, Lus10026880.g, Lus10029916.g, Lus10028255.g, Lus10040977.g, Lus10040663.g,
Lus10032056.g, Lus10011061.g, Lus10021088.g, Lus10035343.g, Lus10013983.g, Lus10039746.g, Lus10035292.g, Lus10010268.g, Lus10012272.g, Lus10028871.g, Lus10018315.g, Lus10030349.g, Lus10025967.g, Lus10002281.g, Lus10000499.g, Lus10024555.g, Lus10015794.g, Lus10024556.g, Lus10004693.g, Lus10020083.g, Lus10028282.g, Lus10033965.g, Lus10001517.g, Lus10000963.g, Lus10003036.g,
Lus10002664.g, Lus10007101.g, Lus10021427.g, Lus10033513.g, Lus10036852.g, Lus10027864.g, Lus10019242.g, Lus10042440.g, Lus10015157.g, Lus10012076.g, Lus10040436.g, Lus10040799.g, Lus10014319.g, Lus10041573.g, Lus10009252.g, Lus10006367.g, Lus10008902.g, Lus10014993.g, Lus10023074.g, Lus10024564.g, Lus10001025.g, Lus10015811.g, Lus10034694.g, Lus10023376.g, Lus10038911.g,
Lus10022911.g, Lus10025057.g, Lus10004850.g, Lus10041601.g, Lus10021813.g, Lus10014698.g, Lus10005384.g, Lus10023703.g, Lus10018170.g, Lus10022788.g, Lus10011060.g, Lus10013324.g, Lus10000646.g, Lus10009855.g, Lus10005938.g, Lus10012214.g, Lus10006602.g, Lus10010224.g, Lus10039883.g, Lus10036839.g, Lus10019491.g, Lus10009845.g, Lus10030088.g, Lus10037638.g, Lus10005158.g,
Lus10031434.g, Lus10031959.g, Lus10031563.g, Lus10032252.g, Lus10042650.g, Lus10037901.g, Lus10020321.g, Lus10019194.g, Lus10006122.g, Lus10001414.g, Lus10015268.g, Lus10008261.g, Lus10010838.g, Lus10006507.g, Lus10034488.g, Lus10001759.g, Lus10027804.g, Lus10016086.g, Lus10019121.g, Lus10015318.g, Lus10001879.g, Lus10006958.g, Lus10007253.g, Lus10040489.g, Lus10024614.g,
Lus10032486.g, Lus10024488.g, Lus10014430.g, Lus10004618.g, Lus10017493.g, Lus10011850.g, Lus10008505.g, Lus10004889.g, Lus10031587.g, Lus10038511.g, Lus10038206.g, Lus10031345.g, Lus10020198.g, Lus10039471.g, Lus10011745.g, Lus10026726.g, Lus10023839.g, Lus10012510.g, Lus10005668.g, Lus10035960.g, Lus10003811.g, Lus10003093.g, Lus10013493.g, Lus10015892.g, Lus10040898.g,
Lus10027998.g, Lus10016661.g, Lus10040161.g, Lus10033366.g, Lus10034276.g, Lus10001760.g, Lus10007574.g, Lus10003934.g, Lus10019321.g, Lus10010529.g, Lus10028583.g, Lus10010277.g, Lus10009054.g, Lus10013150.g, Lus10024879.g, Lus10011379.g, Lus10015404.g, Lus10026675.g, Lus10031573.g, Lus10041242.g, Lus10005019.g, Lus10012534.g, Lus10021354.g, Lus10026762.g, Lus10029243.g,
Lus10014610.g, Lus10035631.g, Lus10013942.g, Lus10004401.g, Lus10004326.g, Lus10036776.g, Lus10027211.g, Lus10010206.g, Lus10004474.g, Lus10040757.g, Lus10009357.g, Lus10037816.g, Lus10025381.g, Lus10040096.g, Lus10009951.g, Lus10034347.g, Lus10005365.g, Lus10016684.g, Lus10028661.g, Lus10015821.g, Lus10021050.g, Lus10029131.g, Lus10026671.g, Lus10013687.g, Lus10005966.g,
Lus10023182.g, Lus10034551.g, Lus10000432.g, Lus10040944.g, Lus10008417.g, Lus10018864.g, Lus10031462.g, Lus10025605.g, Lus10010053.g, Lus10010409.g, Lus10002858.g, Lus10011153.g, Lus10027358.g, Lus10036329.g, Lus10040464.g, Lus10003898.g, Lus10018421.g, Lus10030120.g, Lus10008504.g, Lus10025899.g, Lus10038083.g, Lus10019808.g, Lus10033446.g, Lus10004640.g, Lus10032681.g,
Lus10026036.g, Lus10022347.g, Lus10024655.g, Lus10003751.g, Lus10029340.g, Lus10013494.g, Lus10020179.g, Lus10006467.g, Lus10018869.g, Lus10023751.g, Lus10043113.g, Lus10011022.g, Lus10021783.g, Lus10025698.g, Lus10000555.g, Lus10027802.g, Lus10008839.g, Lus10023060.g, Lus10038355.g, Lus10042873.g, Lus10042575.g, Lus10030162.g, Lus10019945.g, Lus10028957.g, Lus10004489.g,
Lus10016687.g, Lus10036116.g, Lus10014517.g, Lus10014703.g, Lus10024344.g, Lus10020862.g, Lus10037710.g, Lus10006123.g, Lus10029760.g, Lus10009660.g, Lus10005141.g, Lus10036707.g, Lus10039278.g, Lus10001226.g, Lus10043269.g, Lus10013941.g, Lus10033129.g, Lus10012816.g, Lus10041022.g, Lus10007576.g, Lus10012007.g, Lus10004862.g, Lus10000937.g, Lus10025397.g, Lus10021196.g,
Lus10027318.g, Lus10017776.g, Lus10011762.g, Lus10023800.g, Lus10032297.g, Lus10037489.g, Lus10018737.g, Lus10009801.g, Lus10031087.g, Lus10017758.g, Lus10014059.g, Lus10037448.g, Lus10025558.g, Lus10027633.g, Lus10016736.g, Lus10018393.g, Lus10031390.g, Lus10037451.g, Lus10027114.g, Lus10019533.g, Lus10031387.g, Lus10042258.g, Lus10006506.g, Lus10030804.g, Lus10003536.g,
Lus10026980.g, Lus10036842.g, Lus10014830.g, Lus10012136.g, Lus10013929.g, Lus10042181.g, Lus10014821.g, Lus10003878.g, Lus10015761.g, Lus10029326.g, Lus10012434.g, Lus10007645.g, Lus10023814.g, Lus10014325.g, Lus10015425.g, Lus10014155.g, Lus10028589.g, Lus10032780.g, Lus10043222.g, Lus10021483.g, Lus10016883.g, Lus10034018.g, Lus10017407.g, Lus10019902.g, Lus10024643.g,
Lus10021740.g, Lus10031346.g, Lus10028984.g, Lus10040049.g, Lus10026229.g, Lus10030694.g, Lus10007964.g, Lus10017096.g, Lus10017030.g, Lus10030951.g, Lus10014294.g, Lus10032157.g, Lus10040870.g, Lus10007955.g, Lus10019046.g, Lus10043384.g, Lus10009659.g, Lus10037838.g, Lus10020290.g, Lus10003954.g, Lus10025803.g, Lus10020735.g, Lus10004807.g, Lus10002321.g, Lus10040343.g,
Lus10016872.g, Lus10039491.g, Lus10024792.g, Lus10030869.g, Lus10034119.g, Lus10018357.g, Lus10007284.g, Lus10035398.g, Lus10041044.g, Lus10035207.g, Lus10020417.g, Lus10013856.g, Lus10021511.g, Lus10035665.g, Lus10026676.g, Lus10003620.g, Lus10000964.g, Lus10031422.g, Lus10026699.g, Lus10021902.g, Lus10002853.g, Lus10021402.g, Lus10038915.g, Lus10040960.g, Lus10024530.g,
Lus10019034.g, Lus10021492.g, Lus10017946.g, Lus10039755.g, Lus10010740.g, Lus10025719.g, Lus10033215.g, Lus10030268.g, Lus10020566.g, Lus10037644.g, Lus10019592.g, Lus10010945.g, Lus10012172.g, Lus10011947.g, Lus10000416.g, Lus10025396.g, Lus10013850.g, Lus10017563.g, Lus10023015.g, Lus10011660.g, Lus10018774.g, Lus10024435.g, Lus10015187.g, Lus10016235.g, Lus10035386.g,
Lus10040461.g, Lus10014105.g, Lus10015571.g, Lus10028582.g, Lus10029099.g, Lus10022763.g, Lus10021284.g, Lus10011106.g, Lus10002789.g, Lus10021015.g, Lus10007600.g, Lus10024183.g, Lus10024010.g, Lus10027866.g, Lus10008848.g, Lus10031437.g, Lus10031409.g, Lus10040388.g, Lus10019432.g, Lus10033984.g, Lus10028671.g, Lus10040038.g, Lus10014464.g, Lus10016937.g, Lus10019753.g,
Lus10015292.g, Lus10000734.g, Lus10005570.g, Lus10005331.g, Lus10036879.g, Lus10009654.g, Lus10020606.g, Lus10007907.g, Lus10022356.g, Lus10040030.g, Lus10011800.g, Lus10012808.g, Lus10002206.g, Lus10018422.g, Lus10040064.g, Lus10018766.g, Lus10004216.g, Lus10024527.g, Lus10029944.g, Lus10036831.g, Lus10002814.g, Lus10032358.g, Lus10034084.g, Lus10041108.g, Lus10019345.g,
Lus10019413.g, Lus10029368.g, Lus10018961.g, Lus10011500.g, Lus10023509.g, Lus10014327.g, Lus10039349.g, Lus10023515.g, Lus10026856.g, Lus10024322.g, Lus10036183.g, Lus10023312.g, Lus10016681.g, Lus10032342.g, Lus10029957.g, Lus10028685.g, Lus10011406.g, Lus10025026.g, Lus10010361.g, Lus10007323.g, Lus10014757.g, Lus10032210.g, Lus10012783.g, Lus10042004.g, Lus10018053.g,
Lus10003128.g, Lus10040484.g, Lus10027360.g, Lus10028207.g, Lus10030651.g, Lus10040472.g, Lus10003373.g, Lus10004332.g, Lus10007064.g, Lus10003235.g, Lus10038963.g, Lus10020216.g, Lus10000735.g, Lus10015228.g, Lus10005216.g, Lus10005429.g, Lus10033168.g, Lus10021952.g, Lus10018007.g, Lus10034798.g, Lus10035093.g, Lus10029665.g, Lus10043317.g, Lus10001492.g, Lus10033084.g,
Lus10013275.g, Lus10022565.g, Lus10011576.g, Lus10014093.g, Lus10022323.g, Lus10034974.g, Lus10008872.g, Lus10020462.g, Lus10010990.g, Lus10021564.g, Lus10005207.g, Lus10041071.g, Lus10036733.g, Lus10016422.g, Lus10022867.g, Lus10007123.g, Lus10030915.g, Lus10012593.g, Lus10013519.g, Lus10032612.g, Lus10027621.g, Lus10006095.g, Lus10025856.g, Lus10035337.g, Lus10029289.g,
Lus10034538.g, Lus10025479.g, Lus10020132.g, Lus10004653.g, Lus10012009.g, Lus10009474.g, Lus10040848.g, Lus10031372.g, Lus10016834.g, Lus10027295.g, Lus10025667.g, Lus10017580.g, Lus10043336.g, Lus10023583.g, Lus10021004.g, Lus10017968.g, Lus10025239.g, Lus10003037.g, Lus10040498.g, Lus10010024.g, Lus10012612.g, Lus10010824.g, Lus10000381.g, Lus10003250.g, Lus10038869.g,
Lus10030861.g, Lus10004228.g, Lus10013347.g, Lus10014563.g, Lus10031529.g, Lus10041468.g, Lus10039888.g, Lus10010322.g, Lus10010404.g, Lus10000707.g, Lus10007702.g, Lus10036453.g, Lus10039825.g, Lus10007544.g, Lus10002347.g, Lus10015083.g, Lus10022820.g, Lus10038779.g, Lus10018094.g, Lus10036051.g, Lus10012871.g, Lus10031247.g, Lus10031240.g, Lus10032741.g, Lus10021665.g,
Lus10007214.g, Lus10009336.g, Lus10013287.g, Lus10040678.g, Lus10015058.g, Lus10004917.g, Lus10041612.g, Lus10026103.g, Lus10012611.g, Lus10036174.g, Lus10007679.g, Lus10038077.g, Lus10011785.g, Lus10030306.g, Lus10021707.g, Lus10016463.g, Lus10034113.g, Lus10001685.g, Lus10035031.g, Lus10035310.g, Lus10024798.g, Lus10009539.g, Lus10005629.g, Lus10013152.g, Lus10027742.g,
Lus10011412.g, Lus10029795.g, Lus10008610.g, Lus10003524.g, Lus10004641.g, Lus10028754.g, Lus10016926.g, Lus10000525.g, Lus10017015.g, Lus10002441.g, Lus10029191.g, Lus10016980.g, Lus10027347.g, Lus10001857.g, Lus10007775.g, Lus10027370.g, Lus10020380.g, Lus10017565.g, Lus10033593.g, Lus10038953.g, Lus10020053.g, Lus10001251.g, Lus10023873.g, Lus10030176.g, Lus10018451.g,
Lus10010256.g, Lus10004737.g, Lus10031574.g, Lus10033262.g, Lus10031158.g, Lus10037611.g, Lus10031325.g, Lus10001822.g, Lus10020683.g, Lus10036682.g, Lus10016321.g, Lus10031038.g, Lus10016985.g, Lus10000872.g, Lus10022699.g, Lus10042797.g, Lus10018775.g, Lus10004568.g, Lus10039316.g, Lus10013932.g, Lus10006489.g, Lus10008562.g, Lus10038286.g, Lus10027662.g, Lus10004201.g,
Lus10005628.g, Lus10002920.g, Lus10021574.g, Lus10014756.g, Lus10036815.g, Lus10016090.g, Lus10006771.g, Lus10041397.g, Lus10022646.g, Lus10019444.g, Lus10030889.g, Lus10013703.g, Lus10015993.g, Lus10007366.g, Lus10018474.g, Lus10039255.g, Lus10041424.g, Lus10031128.g, Lus10021497.g, Lus10009147.g, Lus10027812.g, Lus10002516.g, Lus10020714.g, Lus10028555.g, Lus10019914.g,
Lus10031537.g, Lus10038930.g, Lus10021978.g, Lus10010820.g, Lus10034257.g, Lus10031953.g, Lus10006739.g, Lus10007743.g, Lus10030303.g, Lus10023102.g, Lus10028972.g, Lus10005370.g, Lus10008939.g, Lus10007206.g, Lus10020289.g, Lus10009755.g, Lus10020516.g, Lus10042572.g, Lus10039156.g, Lus10040823.g, Lus10007754.g, Lus10024040.g, Lus10043129.g, Lus10009778.g, Lus10017532.g
